Pathway: Riboflavin metabolism - Methanothrix soehngenii
KEGG pathway mcj00740
Organism: Methanothrix soehngenii (Prokaryotes > Archaea > Methanobacteriota > Methanothrix)
Genes are placed on KEGG's reference pathway by orthology. The organism may not use every step.
Class: Metabolism > Metabolism of cofactors and vitamins

## Riboflavin biosynthesis, plants and bacteria, GTP => riboflavin/FMN/FAD (module M00125, partly present)
(1) GTP => 2,5-Diamino-6-(5-phospho-D-ribosylamino)pyrimidin-4(3H)-one. GTP + 4 H2O <=> Formate + 2,5-Diamino-6-(5-phospho-D-ribosylamino)pyrimidin-4(3H)-one + 2 Orthophosphate (R00425, EC 3.5.4.25). Catalysed by 3,4-dihydroxy 2-butanone 4-phosphate synthase / GTP cyclohydrolase II: ribBA (MCON_1155).
(2) 2,5-Diamino-6-(5-phospho-D-ribosylamino)pyrimidin-4(3H)-one => 5-Amino-6-(5'-phosphoribosylamino)uracil. Reaction R03459. No gene is listed for this step.
(3) 5-Amino-6-(5'-phosphoribosylamino)uracil => 5-Amino-6-(5'-phospho-D-ribitylamino)uracil. Reaction R03458. No gene is listed for this step.
(4) 5-Amino-6-(5'-phospho-D-ribitylamino)uracil => 5-Amino-6-(1-D-ribitylamino)uracil. Reaction R07280. No gene is listed for this step.
(5) New starting compound: D-Ribulose 5-phosphate => L-3,4-Dihydroxybutan-2-one 4-phosphate. D-Ribulose 5-phosphate <=> L-3,4-Dihydroxybutan-2-one 4-phosphate + Formate (R07281, EC 4.1.99.12). Catalysed by 3,4-dihydroxy 2-butanone 4-phosphate synthase / GTP cyclohydrolase II: ribBA.
(6) 5-Amino-6-(1-D-ribitylamino)uracil + L-3,4-Dihydroxybutan-2-one 4-phosphate => 6,7-Dimethyl-8-(D-ribityl)lumazine. 5-Amino-6-(1-D-ribitylamino)uracil + L-3,4-Dihydroxybutan-2-one 4-phosphate <=> 6,7-Dimethyl-8-(D-ribityl)lumazine + 2 H2O + Orthophosphate (R04457, EC 2.5.1.78). Catalysed by 6,7-dimethyl-8-ribityllumazine synthase: ribH (MCON_2295).
(7) 6,7-Dimethyl-8-(D-ribityl)lumazine => Riboflavin. 2 6,7-Dimethyl-8-(D-ribityl)lumazine <=> Riboflavin + 5-Amino-6-(1-D-ribitylamino)uracil (R00066, EC 2.5.1.9). Catalysed by riboflavin synthase: ribC (MCON_1631).
(8) Riboflavin => FMN. Reaction R00549. No gene is listed for this step.
(9) FMN => FAD. ATP + FMN <=> Diphosphate + FAD (R00161, EC 2.7.7.2). Catalysed by FAD synthetase: MCON_1493.

## Further reactions
  2,5-Diamino-6-(5-phospho-D-ribosylamino)pyrimidin-4(3H)-one => 2,5-Diamino-6-(5-phospho-D-ribitylamino)pyrimidin-4(3H)-one. 2,5-Diamino-6-(5-phospho-D-ribosylamino)pyrimidin-4(3H)-one + NADH + H+ <=> 2,5-Diamino-6-(5-phospho-D-ribitylamino)pyrimidin-4(3H)-one + NAD+ (R09375, EC 1.1.1.302). Catalysed by 2,5-diamino-6-(ribosylamino)-4(3H)-pyrimidinone 5'-phosphate reductase: ribD (MCON_0173), MCON_0968.
  2,5-Diamino-6-(5-phospho-D-ribosylamino)pyrimidin-4(3H)-one => 2,5-Diamino-6-(5-phospho-D-ribitylamino)pyrimidin-4(3H)-one. 2,5-Diamino-6-(5-phospho-D-ribosylamino)pyrimidin-4(3H)-one + NADPH + H+ <=> 2,5-Diamino-6-(5-phospho-D-ribitylamino)pyrimidin-4(3H)-one + NADP+ (R09376, EC 1.1.1.302). Catalysed by 2,5-diamino-6-(ribosylamino)-4(3H)-pyrimidinone 5'-phosphate reductase: ribD, MCON_0968.
  Riboflavin => FMN. CTP + Riboflavin <=> CDP + FMN (R08574, EC 2.7.1.161). Catalysed by riboflavin kinase, archaea type: MCON_0442.
  Dimethylallyl phosphate + Reduced FMN => Prenylated FMNH2. Dimethylallyl phosphate + Reduced FMN <=> Prenylated FMNH2 + Orthophosphate (R11225, EC 2.5.1.129). Catalysed by flavin prenyltransferase: MCON_3057.
  Prenol => Dimethylallyl phosphate. Prenol + ATP <=> Dimethylallyl phosphate + ADP (R12897, EC 2.7.1.-). Catalysed by hydroxyethylthiazole kinase: thiM (MCON_3370).

## Compounds on the reference map, across all species
FAD; GTP; FMN; D-Ribulose 5-phosphate; Dimethylallyl diphosphate; Riboflavin; Ribitol; Reduced riboflavin; 5-Amino-6-(5'-phosphoribosylamino)uracil; 2,5-Diamino-6-(5-phospho-D-ribosylamino)pyrimidin-4(3H)-one; FADH2; Prenol; Lumichrome; Reduced FMN; Dimethylbenzimidazole; 6,7-Dimethyl-8-(D-ribityl)lumazine; 5-Amino-6-(5'-phospho-D-ribitylamino)uracil; 5-Amino-6-(1-D-ribitylamino)uracil; 7-Hydroxy-6-methyl-8-ribityllumazine; L-3,4-Dihydroxybutan-2-one 4-phosphate; 2-Amino-5-formylamino-6-(5-phospho-D-ribosylamino)pyrimidin-4(3H)-one; 2,5-Diamino-6-(5-phospho-D-ribitylamino)pyrimidin-4(3H)-one; Dimethylallyl phosphate; Prenylated FMNH2

## Related pathways
  Pentose phosphate pathway; Pentose and glucuronate interconversions; Purine metabolism; Porphyrin metabolism; Terpenoid backbone biosynthesis
